Organism: Montanilutibacter psychrotolerans. Proteins placed by automatic annotation (unreviewed entries).

Sub-pathway: (S)-tetrahydrodipicolinate from L-aspartate
Step 1 of 4: aspartate kinase (EC 2.7.2.4); homoserine dehydrogenase (EC 1.1.1.3). Genes: EER27_15955 (A0A3M8SL48)
  L-aspartate + ATP = 4-phospho-L-aspartate + ADP [RHEA:23776]
  L-homoserine + NADP(+) = L-aspartate 4-semialdehyde + NADPH + H(+) [RHEA:15761]
  L-homoserine + NAD(+) = L-aspartate 4-semialdehyde + NADH + H(+) [RHEA:15757]
Step 2 of 4: aspartate-semialdehyde dehydrogenase (EC 1.2.1.11). Genes: asd (EER27_05230, A0A3M8SV52)
  L-aspartate 4-semialdehyde + phosphate + NADP(+) = 4-phospho-L-aspartate + NADPH + H(+) [RHEA:24284]
Step 3 of 4: 4-hydroxy-tetrahydrodipicolinate synthase (EC 4.3.3.7). Genes: dapA (EER27_05010, A0A3M8SV07)
  L-aspartate 4-semialdehyde + pyruvate = (2S,4S)-4-hydroxy-2,3,4,5-tetrahydrodipicolinate + H2O + H(+) [RHEA:34171]
Step 4 of 4: 4-hydroxy-tetrahydrodipicolinate reductase (EC 1.17.1.8). Genes: dapB (EER27_06670, A0A3M8SXN2)
  (S)-2,3,4,5-tetrahydrodipicolinate + NADP(+) + H2O = (2S,4S)-4-hydroxy-2,3,4,5-tetrahydrodipicolinate + NADPH + H(+) [RHEA:35331]
  (S)-2,3,4,5-tetrahydrodipicolinate + NAD(+) + H2O = (2S,4S)-4-hydroxy-2,3,4,5-tetrahydrodipicolinate + NADH + H(+) [RHEA:35323]

Sub-pathway: LL-2,6-diaminopimelate from (S)-tetrahydrodipicolinate (succinylase route)
Step 1 of 3: 2,3,4,5-tetrahydropyridine-2,6-dicarboxylate N-succinyltransferase (EC 2.3.1.117). Genes: dapD (EER27_02990, A0A3M8SYT4)
  (S)-2,3,4,5-tetrahydrodipicolinate + succinyl-CoA + H2O = (S)-2-succinylamino-6-oxoheptanedioate + CoA [RHEA:17325]
Step 3 of 3: succinyl-diaminopimelate desuccinylase (EC 3.5.1.18). Genes: dapE (EER27_03000, A0A3M8SYC5)
  N-succinyl-(2S,6S)-2,6-diaminopimelate + H2O = (2S,6S)-2,6-diaminopimelate + succinate [RHEA:22608]

Sub-pathway: DL-2,6-diaminopimelate from LL-2,6-diaminopimelate
Step 1 of 1: diaminopimelate epimerase (EC 5.1.1.7). Genes: dapF (EER27_13155, A0A3M8SNW0)
  (2S,6S)-2,6-diaminopimelate = meso-2,6-diaminopimelate [RHEA:15393]

Not placed at a step:
Other members. Genes: EER27_01345 (A0A3M8SXT0)

Pathway: L-lysine biosynthesis via DAP pathway (amino-acid biosynthesis) in Montanilutibacter psychrotolerans.
